TRNA-queuosine biosynthesis in Lacibacter sediminis

Class: tRNA modification. Proteins placed by automatic annotation (unreviewed entries).

Member: tRNA-guanosine(34) preQ1 transglycosylase (EC 2.4.2.29). Genes: tgt (H4075_16305, A0A7G5XDS8)
  7-aminomethyl-7-carbaguanine + guanosine(34) in tRNA = 7-aminomethyl-7-carbaguanosine(34) in tRNA + guanine [RHEA:24104]
Member: S-adenosylmethionine:tRNA ribosyltransferase-isomerase (EC 2.4.99.17). Genes: queA (H4075_08235, A0A7G5XL02)
  7-aminomethyl-7-carbaguanosine(34) in tRNA + S-adenosyl-L-methionine = epoxyqueuosine(34) in tRNA + adenine + L-methionine + 2 H(+) [RHEA:32155]
Member: epoxyqueuosine reductase (EC 1.17.99.6). Genes: queG (H4075_07885, A0A7G5XKT7)
  epoxyqueuosine(34) in tRNA + AH2 = queuosine(34) in tRNA + A + H2O [RHEA:32159]
